Clusters of the STRING functional association network
Organism: Capsella rubella

Mixed, incl. Protein effector of transcription, and Beta-D-xylosidase: R0F588_9BRAS, R0G5G2_9BRAS, R0GQ09_9BRAS, R0GUT8_9BRAS, R0GYE7_9BRAS, R0HRI2_9BRAS
Mostly uncharacterized, incl. YchF, N-terminal, and Zinc finger protein MBS1/2-like: R0F5D9_9BRAS, R0F5M5_9BRAS, R0G7H6_9BRAS, R0GAN0_9BRAS, R0GJ06_9BRAS, R0GLU4_9BRAS, R0GY74_9BRAS, R0H627_9BRAS, R0HFZ1_9BRAS, R0HLL2_9BRAS, R0HPS1_9BRAS, R0I081_9BRAS, R0I5T0_9BRAS, R0I6F4_9BRAS, R0IB91_9BRAS
Mixed, incl. Microtubule severing, and Ubiquitin conjugating enzyme activity: R0F5D9_9BRAS, R0F5M5_9BRAS, R0HPS1_9BRAS, R0I081_9BRAS, R0IB91_9BRAS
Mixed, incl. YchF, N-terminal, and Sterol transport protein NPC2-like: R0GJ06_9BRAS, R0H627_9BRAS, R0HFZ1_9BRAS, R0HLL2_9BRAS, R0I5T0_9BRAS, R0I6F4_9BRAS
Mixed, incl. Protein tyrosine phosphatase activity, and DNA photolyase: R0F395_9BRAS, R0FDI2_9BRAS, R0FMD4_9BRAS, R0FN19_9BRAS, R0FQK3_9BRAS, R0FWE8_9BRAS, R0G5A9_9BRAS, R0G6L6_9BRAS, R0G6Z8_9BRAS, R0G7M6_9BRAS, R0G7N2_9BRAS, R0G9C3_9BRAS, R0GEG0_9BRAS, R0GHX6_9BRAS, R0GIN8_9BRAS, R0GJB4_9BRAS, R0GLF8_9BRAS, R0GM47_9BRAS, R0GNL0_9BRAS, R0GP14_9BRAS, R0GTG6_9BRAS, R0GU72_9BRAS, R0GU99_9BRAS, R0GWB6_9BRAS, R0H991_9BRAS, R0H9E6_9BRAS, R0HC21_9BRAS, R0HD50_9BRAS, R0HDV9_9BRAS, R0HED6_9BRAS, R0HGY4_9BRAS, R0HHC9_9BRAS, R0HMY9_9BRAS, R0HTN9_9BRAS, R0HWQ6_9BRAS, R0HXS9_9BRAS, R0I0C4_9BRAS, R0ICA4_9BRAS, R0ID74_9BRAS, R0IKJ1_9BRAS, R0IMS6_9BRAS, R0IP00_9BRAS
Protein tyrosine phosphatase activity, and Shikimate kinase: R0FDI2_9BRAS, R0FMD4_9BRAS, R0FN19_9BRAS, R0FWE8_9BRAS, R0G6L6_9BRAS, R0G6Z8_9BRAS, R0G7M6_9BRAS, R0G7N2_9BRAS, R0GIN8_9BRAS, R0GLF8_9BRAS, R0GM47_9BRAS, R0GNL0_9BRAS, R0GP14_9BRAS, R0GU72_9BRAS, R0GWB6_9BRAS, R0H991_9BRAS, R0HD50_9BRAS, R0HDV9_9BRAS, R0HGY4_9BRAS, R0HHC9_9BRAS, R0HMY9_9BRAS, R0HTN9_9BRAS, R0HWQ6_9BRAS, R0HXS9_9BRAS, R0ICA4_9BRAS, R0IMS6_9BRAS
Protein tyrosine phosphatase activity, and Shikimate kinase: R0FDI2_9BRAS, R0FN19_9BRAS, R0FWE8_9BRAS, R0G6Z8_9BRAS, R0G7N2_9BRAS, R0GIN8_9BRAS, R0GLF8_9BRAS, R0GM47_9BRAS, R0GNL0_9BRAS, R0GP14_9BRAS, R0GU72_9BRAS, R0H991_9BRAS, R0HD50_9BRAS, R0HDV9_9BRAS, R0HGY4_9BRAS, R0HHC9_9BRAS, R0HMY9_9BRAS, R0IMS6_9BRAS
Protein tyrosine phosphatase activity, and Mitochondrial carrier protein Mtm1-like: R0FN19_9BRAS, R0GIN8_9BRAS, R0GM47_9BRAS, R0GNL0_9BRAS, R0GU72_9BRAS, R0H991_9BRAS, R0HD50_9BRAS, R0HDV9_9BRAS, R0HMY9_9BRAS, R0IMS6_9BRAS
Mixed, incl. Mitochondrial carrier protein Mtm1-like, and Synthesis of PG: R0FN19_9BRAS, R0GIN8_9BRAS, R0GNL0_9BRAS, R0H991_9BRAS, R0IMS6_9BRAS
Shikimate kinase, and Blockage of phagosome acidification: R0FWE8_9BRAS, R0G6Z8_9BRAS, R0GLF8_9BRAS, R0HGY4_9BRAS, R0HHC9_9BRAS
MAP kinase phosphatase activity, and Cellular response to carbon dioxide: R0FMD4_9BRAS, R0G6L6_9BRAS, R0GWB6_9BRAS, R0HTN9_9BRAS, R0HWQ6_9BRAS, R0ICA4_9BRAS
Mixed, incl. DNA photolyase, and Cholesterol binding: R0F395_9BRAS, R0FQK3_9BRAS, R0G5A9_9BRAS, R0G9C3_9BRAS, R0GEG0_9BRAS, R0GHX6_9BRAS, R0GJB4_9BRAS, R0GU99_9BRAS, R0H9E6_9BRAS, R0HC21_9BRAS, R0HED6_9BRAS, R0I0C4_9BRAS, R0IKJ1_9BRAS, R0IP00_9BRAS
Mixed, incl. Tyrosine phosphatase family, and DNA photolyase: R0F395_9BRAS, R0FQK3_9BRAS, R0GU99_9BRAS, R0H9E6_9BRAS, R0HC21_9BRAS, R0IP00_9BRAS
Mixed, incl. Deoxyribodipyrimidine photo-lyase activity, and Cholesterol binding: R0G9C3_9BRAS, R0GEG0_9BRAS, R0GJB4_9BRAS, R0HED6_9BRAS, R0I0C4_9BRAS, R0IKJ1_9BRAS
Mixed, incl. Photosystem I assembly, and Regulation of cell development: R0F8N5_9BRAS, R0F8V3_9BRAS, R0F9D4_9BRAS, R0FG40_9BRAS, R0FSM0_9BRAS, R0GRZ1_9BRAS, R0GSH6_9BRAS, R0GUV0_9BRAS, R0H596_9BRAS, R0HRU4_9BRAS, R0HST2_9BRAS, R0HZY9_9BRAS, R0I3W4_9BRAS, R0I706_9BRAS, R0I8E5_9BRAS, R0IAN0_9BRAS
Mixed, incl. Regulation of cell development, and Saccharopine dehydrogenase, NADP binding domain: R0F8N5_9BRAS, R0F9D4_9BRAS, R0FSM0_9BRAS, R0GRZ1_9BRAS, R0GSH6_9BRAS, R0HRU4_9BRAS, R0HST2_9BRAS, R0HZY9_9BRAS, R0I706_9BRAS, R0IAN0_9BRAS
Mixed, incl. Saccharopine dehydrogenase, NADP binding domain, and mRNA 5-UTR binding: R0FSM0_9BRAS, R0GRZ1_9BRAS, R0HRU4_9BRAS, R0HST2_9BRAS, R0I706_9BRAS
Mixed, incl. Tetratricopeptide repeat, and Electron-transferring-flavoprotein dehydrogenase activity: R0FG40_9BRAS, R0GUV0_9BRAS, R0H596_9BRAS, R0I3W4_9BRAS, R0I8E5_9BRAS
Cytochrome P450: R0EUC2_9BRAS, R0EVM7_9BRAS, R0EYH0_9BRAS, R0EYP5_9BRAS, R0F1Z8_9BRAS, R0F4W8_9BRAS, R0F569_9BRAS, R0F5J6_9BRAS, R0FAZ2_9BRAS, R0FE05_9BRAS, R0FJ61_9BRAS, R0FJU3_9BRAS, R0FKG9_9BRAS, R0FN20_9BRAS, R0FQ36_9BRAS, R0FS29_9BRAS, R0FS65_9BRAS, R0FSE9_9BRAS, R0FTB4_9BRAS, R0FUT5_9BRAS, R0G6A2_9BRAS, R0G8L3_9BRAS, R0G9J3_9BRAS, R0GC81_9BRAS, R0GC89_9BRAS, R0GI05_9BRAS, R0GIC6_9BRAS, R0GK94_9BRAS, R0GPA3_9BRAS, R0GU44_9BRAS, R0GUX7_9BRAS, R0GYV8_9BRAS, R0H388_9BRAS, R0H3A3_9BRAS, R0H3K2_9BRAS, R0H3M6_9BRAS, R0H425_9BRAS, R0H455_9BRAS, R0H4V5_9BRAS, R0H8P9_9BRAS, R0HBW7_9BRAS, R0HFS3_9BRAS, R0HHG3_9BRAS, R0HIZ8_9BRAS, R0HNQ0_9BRAS, R0HPT5_9BRAS, R0HQD9_9BRAS, R0HSG4_9BRAS, R0HUE1_9BRAS, R0HW48_9BRAS, R0HXW7_9BRAS, R0I321_9BRAS, R0I362_9BRAS, R0I3S1_9BRAS, R0ICR3_9BRAS, R0IEC7_9BRAS, R0IF13_9BRAS, R0IS80_9BRAS
Cytochrome P450: R0EUC2_9BRAS, R0EVM7_9BRAS, R0EYH0_9BRAS, R0EYP5_9BRAS, R0F1Z8_9BRAS, R0F4W8_9BRAS, R0F569_9BRAS, R0FAZ2_9BRAS, R0FE05_9BRAS, R0FJ61_9BRAS, R0FJU3_9BRAS, R0FKG9_9BRAS, R0FQ36_9BRAS, R0FS29_9BRAS, R0FS65_9BRAS, R0FSE9_9BRAS, R0FTB4_9BRAS, R0FUT5_9BRAS, R0G6A2_9BRAS, R0G9J3_9BRAS, R0GC81_9BRAS, R0GC89_9BRAS, R0GI05_9BRAS, R0GIC6_9BRAS, R0GK94_9BRAS, R0GPA3_9BRAS, R0GU44_9BRAS, R0GUX7_9BRAS, R0GYV8_9BRAS, R0H3A3_9BRAS, R0H3K2_9BRAS, R0H3M6_9BRAS, R0H425_9BRAS, R0H455_9BRAS, R0H4V5_9BRAS, R0H8P9_9BRAS, R0HBW7_9BRAS, R0HFS3_9BRAS, R0HHG3_9BRAS, R0HIZ8_9BRAS, R0HNQ0_9BRAS, R0HPT5_9BRAS, R0HQD9_9BRAS, R0HSG4_9BRAS, R0HUE1_9BRAS, R0HW48_9BRAS, R0HXW7_9BRAS, R0I321_9BRAS, R0I362_9BRAS, R0I3S1_9BRAS, R0ICR3_9BRAS, R0IEC7_9BRAS, R0IF13_9BRAS
Cytochrome P450: R0EUC2_9BRAS, R0EVM7_9BRAS, R0EYH0_9BRAS, R0EYP5_9BRAS, R0F1Z8_9BRAS, R0F4W8_9BRAS, R0F569_9BRAS, R0FAZ2_9BRAS, R0FE05_9BRAS, R0FJ61_9BRAS, R0FJU3_9BRAS, R0FKG9_9BRAS, R0FQ36_9BRAS, R0FS29_9BRAS, R0FSE9_9BRAS, R0FUT5_9BRAS, R0G6A2_9BRAS, R0G9J3_9BRAS, R0GC81_9BRAS, R0GC89_9BRAS, R0GI05_9BRAS, R0GIC6_9BRAS, R0GK94_9BRAS, R0GPA3_9BRAS, R0GU44_9BRAS, R0GUX7_9BRAS, R0GYV8_9BRAS, R0H3A3_9BRAS, R0H3K2_9BRAS, R0H3M6_9BRAS, R0H425_9BRAS, R0H4V5_9BRAS, R0HBW7_9BRAS, R0HFS3_9BRAS, R0HIZ8_9BRAS, R0HNQ0_9BRAS, R0HPT5_9BRAS, R0HQD9_9BRAS, R0HSG4_9BRAS, R0HUE1_9BRAS, R0HW48_9BRAS, R0HXW7_9BRAS, R0I321_9BRAS, R0I362_9BRAS, R0I3S1_9BRAS, R0ICR3_9BRAS, R0IEC7_9BRAS, R0IF13_9BRAS
Cytochrome P450: R0EUC2_9BRAS, R0EVM7_9BRAS, R0EYH0_9BRAS, R0EYP5_9BRAS, R0F1Z8_9BRAS, R0F4W8_9BRAS, R0F569_9BRAS, R0FAZ2_9BRAS, R0FE05_9BRAS, R0FJ61_9BRAS, R0FJU3_9BRAS, R0FKG9_9BRAS, R0FS29_9BRAS, R0FSE9_9BRAS, R0G6A2_9BRAS, R0G9J3_9BRAS, R0GC81_9BRAS, R0GC89_9BRAS, R0GUX7_9BRAS, R0H3A3_9BRAS, R0H3K2_9BRAS, R0H3M6_9BRAS, R0H425_9BRAS, R0HBW7_9BRAS, R0HFS3_9BRAS, R0HIZ8_9BRAS, R0HNQ0_9BRAS, R0HQD9_9BRAS, R0HSG4_9BRAS, R0HUE1_9BRAS, R0HW48_9BRAS, R0HXW7_9BRAS, R0I321_9BRAS, R0I362_9BRAS, R0I3S1_9BRAS, R0ICR3_9BRAS, R0IEC7_9BRAS
Cytochrome P450: R0EUC2_9BRAS, R0EVM7_9BRAS, R0EYP5_9BRAS, R0F1Z8_9BRAS, R0F4W8_9BRAS, R0F569_9BRAS, R0FAZ2_9BRAS, R0FE05_9BRAS, R0FJU3_9BRAS, R0FS29_9BRAS, R0FSE9_9BRAS, R0G6A2_9BRAS, R0G9J3_9BRAS, R0GC81_9BRAS, R0GC89_9BRAS, R0GUX7_9BRAS, R0H3A3_9BRAS, R0H3K2_9BRAS, R0H3M6_9BRAS, R0H425_9BRAS, R0HBW7_9BRAS, R0HFS3_9BRAS, R0HIZ8_9BRAS, R0HNQ0_9BRAS, R0HQD9_9BRAS, R0HSG4_9BRAS, R0HUE1_9BRAS, R0HW48_9BRAS, R0HXW7_9BRAS, R0I321_9BRAS, R0I362_9BRAS, R0ICR3_9BRAS
Cytochrome P450: R0EUC2_9BRAS, R0EYP5_9BRAS, R0F1Z8_9BRAS, R0FAZ2_9BRAS, R0FE05_9BRAS, R0FS29_9BRAS, R0FSE9_9BRAS, R0G6A2_9BRAS, R0G9J3_9BRAS, R0GC81_9BRAS, R0GUX7_9BRAS, R0H3A3_9BRAS, R0H3K2_9BRAS, R0H3M6_9BRAS, R0HFS3_9BRAS, R0HIZ8_9BRAS, R0HNQ0_9BRAS, R0HSG4_9BRAS, R0HUE1_9BRAS, R0HXW7_9BRAS, R0I321_9BRAS, R0ICR3_9BRAS
Mixed, incl. Wax biosynthetic process, and Phytosteroid biosynthetic process: R0EUC2_9BRAS, R0EYP5_9BRAS, R0F1Z8_9BRAS, R0FE05_9BRAS, R0FS29_9BRAS, R0FSE9_9BRAS, R0GC81_9BRAS, R0H3A3_9BRAS, R0H3K2_9BRAS, R0H3M6_9BRAS, R0HFS3_9BRAS, R0HIZ8_9BRAS, R0HNQ0_9BRAS, R0HSG4_9BRAS, R0I321_9BRAS, R0ICR3_9BRAS
Mixed, incl. Glucosinolate biosynthesis, and Phytosteroid biosynthetic process: R0FSE9_9BRAS, R0GC81_9BRAS, R0H3K2_9BRAS, R0H3M6_9BRAS, R0HFS3_9BRAS, R0HIZ8_9BRAS, R0HNQ0_9BRAS, R0ICR3_9BRAS
Wax biosynthetic process, and Indole-containing compound metabolic process: R0EUC2_9BRAS, R0EYP5_9BRAS, R0F1Z8_9BRAS, R0H3A3_9BRAS, R0I321_9BRAS
Mixed, incl. Cytochrome P450, E-class, group IV, and Wax biosynthetic process: R0FAZ2_9BRAS, R0G6A2_9BRAS, R0G9J3_9BRAS, R0GUX7_9BRAS, R0HXW7_9BRAS
Mixed, incl. Triterpenoid metabolic process, and Wax biosynthetic process: R0F4W8_9BRAS, R0F569_9BRAS, R0H425_9BRAS, R0HBW7_9BRAS, R0HQD9_9BRAS, R0HW48_9BRAS
Synthesis of diphthamide-EEF2: R0ET87_9BRAS, R0F5L5_9BRAS, R0G9T9_9BRAS, R0GCM4_9BRAS, R0GL75_9BRAS, R0GL83_9BRAS, R0HFL7_9BRAS, R0I0V6_9BRAS, R0I1L9_9BRAS, R0I4Q2_9BRAS, R0IKQ0_9BRAS
Mixed, incl. Slx1-Slx4 complex, and Triterpenoid metabolic process: R0FQ36_9BRAS, R0FUT5_9BRAS, R0GI05_9BRAS, R0H4V5_9BRAS, R0HPT5_9BRAS
Peptide chain elongation, and RutC-like superfamily: R0ET87_9BRAS, R0F5L5_9BRAS, R0G9T9_9BRAS, R0GL75_9BRAS, R0GL83_9BRAS, R0I0V6_9BRAS
carboxyl-O-methyltransferase activity, and Gibberellin catabolic process: R0F5R1_9BRAS, R0FDX1_9BRAS, R0GQT0_9BRAS, R0GR89_9BRAS, R0GZB8_9BRAS, R0HFH6_9BRAS
Mixed, incl. GTP binding protein, second domain, and Sporopollenin biosynthetic process: R0F2K0_9BRAS, R0FX63_9BRAS, R0HE09_9BRAS, R0I5U5_9BRAS, R0INT1_9BRAS
Tryptophan catabolism, and ABC transporter A: R0ESP6_9BRAS, R0F9N8_9BRAS, R0G6D3_9BRAS, R0GF85_9BRAS, R0GGP3_9BRAS, R0GH87_9BRAS, R0GIQ7_9BRAS, R0GNA4_9BRAS, R0HAV3_9BRAS, R0HPP6_9BRAS, R0HRQ6_9BRAS, R0I7S9_9BRAS, R0I836_9BRAS
Monooxygenase/2-heptyl-3-hydroxy-4(1H)-quinolone synthase, and Oxidoreductase activity, acting on paired donors, with incorporation or reduction of molecular oxygen, NAD(P)H as one donor, and incorporation of one atom of oxygen: R0F9N8_9BRAS, R0GF85_9BRAS, R0GH87_9BRAS, R0GIQ7_9BRAS, R0HPP6_9BRAS, R0I7S9_9BRAS
Mixed, incl. DnaJ C terminal domain, and Cytochrome P450, E-class, group IV: R0GFU3_9BRAS, R0GGB8_9BRAS, R0GKK5_9BRAS, R0H207_9BRAS, R0HD42_9BRAS, R0IP66_9BRAS
Glucose-6-phosphate 1-epimerase, and Flavonoid biosynthetic process: R0FJV8_9BRAS, R0GLL0_9BRAS, R0H0V5_9BRAS, R0HZA0_9BRAS, R0I7K8_9BRAS
Mixed, incl. Myricetin 3-O-glucosyltransferase activity, and Monoterpene metabolic process: R0EWT2_9BRAS, R0FC92_9BRAS, R0FPH3_9BRAS, R0FTW9_9BRAS, R0G1B2_9BRAS, R0G495_9BRAS, R0G4Z8_9BRAS, R0GER3_9BRAS, R0GKU1_9BRAS, R0GL31_9BRAS, R0GTJ2_9BRAS, R0GUX4_9BRAS, R0GVC5_9BRAS, R0GVJ8_9BRAS, R0GX71_9BRAS, R0H6H7_9BRAS, R0H7T8_9BRAS, R0H8B5_9BRAS, R0HQ16_9BRAS, R0I396_9BRAS, R0I4P1_9BRAS, R0I8U6_9BRAS
Mixed, incl. Monoterpene metabolic process, and Myricetin 3-O-glucosyltransferase activity: R0FC92_9BRAS, R0FPH3_9BRAS, R0G1B2_9BRAS, R0GER3_9BRAS, R0GL31_9BRAS, R0GTJ2_9BRAS, R0GVJ8_9BRAS, R0GX71_9BRAS, R0H6H7_9BRAS, R0H8B5_9BRAS, R0HQ16_9BRAS, R0I396_9BRAS
